Glycerophospholipid metabolism in Aeromicrobium ginsengisoli

Class: Membrane lipid metabolism. Proteins placed by automatic annotation (unreviewed entries).

Member: glycerol-3-phosphate dehydrogenase [NAD(P)(+)] (EC 1.1.1.94); glycerol-3-phosphate dehydrogenase (NAD(+)) (EC 1.1.1.8). Genes: gpsA (ESP70_003710, A0A5M4FIS6)
  sn-glycerol 3-phosphate + NAD(+) = dihydroxyacetone phosphate + NADH + H(+) [RHEA:11092]
  sn-glycerol 3-phosphate + NADP(+) = dihydroxyacetone phosphate + NADPH + H(+) [RHEA:11096]
